Novobiocin biosynthesis - Pseudoalteromonas spongiae
KEGG pathway pspo00401
Organism: Pseudoalteromonas spongiae (Prokaryotes > Bacteria > other Gammaproteobacteria > Pseudoalteromonas)
Derived from the reference map by orthology, which does not show that the pathway is active here.
Class: Metabolism > Biosynthesis of other secondary metabolites

Reactions:
- L-Tyrosine <=> 3-(4-Hydroxyphenyl)pyruvate. L-Tyrosine + 2-Oxoglutarate <=> 3-(4-Hydroxyphenyl)pyruvate + L-Glutamate (R00734, EC 2.6.1.1, 2.6.1.9). Catalysed by aspartate aminotransferase: aspC (PSPO_a1021); histidinol-phosphate aminotransferase: hisC (PSPO_b0926).
- Prephenate => 3-(4-Hydroxyphenyl)pyruvate. Prephenate + NAD+ <=> 3-(4-Hydroxyphenyl)pyruvate + CO2 + NADH + H+ (R01728, EC 1.3.1.12). Catalysed by chorismate mutase / prephenate dehydrogenase: tyrA (PSPO_a1013).
